AGORA2 Bacteroides fragilis ERR1203962: Biotin metabolism
Organism: Bacteroides fragilis ERR1203962
4 reactions and 7 genes.

1. 8-amino-7-oxononanoate synthase (AOXSr), EC 2.3.1.47
   L-alanine + H+ + Pimeloyl-CoA <=> 8-Amino-7-oxononanoate + CO2 + CoA  (cytosol)
   Genes: ERR1203962.contigs.RAST.CDS.1871

2. adenosylmethionine-8-amino-7-oxononanoate transaminase (AMAOTr), EC 2.6.1.62
   8-Amino-7-oxononanoate + S-Adenosyl-L-methionine <=> S-Adenosyl-4-methylthio-2-oxobutanoate + 7,8-Diaminononanoate  (cytosol)
   Genes: ERR1203962.contigs.RAST.CDS.1870

3. dethiobiotin synthase (DBTS), EC 6.3.3.3
   ATP + CO2 + 7,8-Diaminononanoate => ADP + Dethiobiotin + 3 H+ + phosphate  (cytosol)
   Genes: ERR1203962.contigs.RAST.CDS.1873

4. biotin-carboxyl-carrier-protein:carbon-dioxide ligase (ADP-forming) (BTNCLi)
   Holocarboxylase (biotin covalent bound to Lys residue of apoC) + ATP + Bicarbonate => ADP + Carboxybiotin-carboxyl-carrier protein + H+ + phosphate  (cytosol)
   Genes: unknown gene and (ERR1203962.contigs.RAST.CDS.3760 or ERR1203962.contigs.RAST.CDS.1862) and (ERR1203962.contigs.RAST.CDS.3761 or ERR1203962.contigs.RAST.CDS.1861) and unknown gene